MapMan bin: Photosynthesis > photophosphorylation > cytochrome b6/f complex > assembly > CCS cytochrome f/c6 maturation system (system II)
Species: Brassica rapa
Database: MapMan bin assignment (PLAZA 5.0)
Identifier: 1.1.2.9.2
Parent bin: Photosynthesis > photophosphorylation > cytochrome b6/f complex > assembly
Child terms with annotated genes: Photosynthesis > photophosphorylation > cytochrome b6/f complex > assembly > CCS cytochrome f/c6 maturation system (system II) > assembly factor (CcsA) (6); Photosynthesis > photophosphorylation > cytochrome b6/f complex > assembly > CCS cytochrome f/c6 maturation system (system II) > assembly factor (Ccs1/CcsB) (1); Photosynthesis > photophosphorylation > cytochrome b6/f complex > assembly > CCS cytochrome f/c6 maturation system (system II) > assembly factor (Ccs5/CcdA) (1)

Photosynthesis > photophosphorylation > cytochrome b6/f complex > assembly > CCS cytochrome f/c6 maturation system (system II) > assembly factor (CcsA) (6):
- BraSC25t45907Z
- BraSC179t45777Z
- BraSC143t45663Z
- BraSC103t45426Z
- BraSC59t46548Z
- BraSC138t45537Z

Photosynthesis > photophosphorylation > cytochrome b6/f complex > assembly > CCS cytochrome f/c6 maturation system (system II) > assembly factor (Ccs1/CcsB) (1):
- BraA08t32431Z

Photosynthesis > photophosphorylation > cytochrome b6/f complex > assembly > CCS cytochrome f/c6 maturation system (system II) > assembly factor (Ccs5/CcdA) (1):
- BraA02t06108Z
